# Degradation of flavonoids - Xiashengella succiniciproducens
KEGG pathway alkq00946
Organism: Xiashengella succiniciproducens (Prokaryotes > Bacteria > Bacteroidota > Xiashengella)
Projected from a reference pathway through KEGG orthologs, so not all of it need apply to this organism.
Class: Metabolism > Biosynthesis of other secondary metabolites

Flavonoids are polyphenolic compounds with the C6-C3-C6 skeleton structure. Natural flavonoids, including their O-glycoside and C-glycoside forms, are synthesized as plant secondary metabolites and thus ubiquitously found in foods of plant origin. Because of the potential health benefits of dietary flavonoids, there has been much interest in characterizing the involvement of gut microbiome and identifying key metabolites and their interactions. For example, equol metabolized from soy products is known to have estrogenic activity.

Reactions:
Daidzin => Daidzein. Daidzin + H2O <=> Daidzein + beta-D-Glucose (R13051, EC 3.2.1.21). Catalysed by beta-glucosidase: M9189_00075, M9189_00315, M9189_01905, M9189_09160.
Genistin => Genistein. Genistin + H2O <=> Genistein + beta-D-Glucose (R13052, EC 3.2.1.21). Catalysed by beta-glucosidase: M9189_00075, M9189_00315, M9189_01905, M9189_09160.
Isoquercitrin => Quercetin. Isoquercitrin + H2O <=> Quercetin + beta-D-Glucose (R13065, EC 3.2.1.21). Catalysed by beta-glucosidase: M9189_00075, M9189_00315, M9189_01905, M9189_09160.
Naringenin 7-O-beta-D-glucoside => Naringenin. Naringenin 7-O-beta-D-glucoside + H2O <=> Naringenin + beta-D-Glucose (R13081, EC 3.2.1.21). Catalysed by beta-glucosidase: M9189_00075, M9189_00315, M9189_01905, M9189_09160.
